A KEGG organism pathway
Organism: Proteus hauseri (Prokaryotes > Bacteria > Enterobacteria > Proteus)
The steps and any description are KEGG's general ones. This genome's genes are matched to them by orthology.

## Interactions and regulation (reference wiring, genes placed by orthology)
Key: -> activation, -| inhibition, => induced expression, =| repressed expression, --- binding, -+- dissociation, ..> indirect effect, -/- lost interaction, ... state change.
PH4a_01345 [ptsI] -> PH4a_01340 [ptsH] (phosphorylation)
PH4a_01340 [ptsH] -> the complex of PH4a_01350 [crr] + PH4a_03710 [ptsG]; PH4a_12060 [nagE]; the complex of PH4a_09275 [malX] + PH4a_01350 [crr]; PH4a_08945 [scrA]/PH4a_15535 [scrA]; PH4a_01350 [crr]; the complex of PH4a_06325 [celB] + PH4a_06330 [celA] + PH4a_06320 [celC]; the complex of PH4a_02610 [agaV] + PH4a_02600 [agaE] + PH4a_02605 [agaW] + PH4a_02595 [agaF]; PH4a_02595 [agaF]; the complex of PH4a_00635 [ulaA] + cmtB + PH4a_00640 [ulaB] (phosphorylation)
The complex of PH4a_01350 [crr] + PH4a_03710 [ptsG] is linked to D-Glucose 6-phosphate (relation type not given)
PH4a_12060 [nagE] is linked to N-Acetyl-D-glucosamine 6-phosphate (relation type not given)
The complex of PH4a_09275 [malX] + PH4a_01350 [crr] is linked to Maltose 6'-phosphate/D-Glucose 6-phosphate (relation type not given)
PH4a_08945 [scrA]/PH4a_15535 [scrA] is linked to Sucrose 6-phosphate (relation type not given)
PH4a_01350 [crr] is linked to Arbutin 6-phosphate/Salicin 6-phosphate/6-Phospho-beta-D-glucosyl-(1,4)-D-glucose (relation type not given)
PH4a_02595 [agaF] is linked to D-Galactosamine 6-phosphate (relation type not given)
The complex of PH4a_02610 [agaV] + PH4a_02600 [agaE] + PH4a_02605 [agaW] + PH4a_02595 [agaF] is linked to N-Acetyl-D-galactosamine 6-phosphate (relation type not given)
PH4a_01350 [crr] is linked to N-Acetylmuramic acid 6-phosphate (relation type not given)
PH4a_01350 [crr] is linked to alpha,alpha'-Trehalose 6-phosphate (relation type not given)
The complex of PH4a_00635 [ulaA] + cmtB + PH4a_00640 [ulaB] is linked to L-Ascorbate 6-phosphate (relation type not given)
The complex of PH4a_06325 [celB] + PH4a_06330 [celA] + PH4a_06320 [celC] is linked to N,N'-Diacetylchitobiose 6'-phosphate/6-Phospho-beta-D-glucosyl-(1,4)-D-glucose (relation type not given)
D-Glucose is linked to the complex of PH4a_01350 [crr] + PH4a_03710 [ptsG] (relation type not given)
PH4a_03085 [fruK] is linked to beta-D-Fructose 1,6-bisphosphate (relation type not given)
N-Acetyl-D-glucosamine is linked to PH4a_12060 [nagE] (relation type not given)
Maltose/D-Glucose is linked to the complex of PH4a_09275 [malX] + PH4a_01350 [crr] (relation type not given)
PH4a_03855 [ptsP] -> PH4a_09650 [ptsO] (phosphorylation)
PH4a_09650 [ptsO] -> PH4a_09660 [ptsN] (phosphorylation)
Sucrose is linked to PH4a_08945 [scrA]/PH4a_15535 [scrA] (relation type not given)
Arbutin/Salicin/Cellobiose is linked to PH4a_01350 [crr] (relation type not given)
N-Acetyl-D-galactosamine is linked to the complex of PH4a_02610 [agaV] + PH4a_02600 [agaE] + PH4a_02605 [agaW] + PH4a_02595 [agaF] (relation type not given)
D-Galactosamine is linked to PH4a_02595 [agaF] (relation type not given)
Nitrogen is linked to PH4a_09660 [ptsN] (relation type not given)
alpha,alpha-Trehalose is linked to PH4a_01350 [crr] (relation type not given)
N-Acetylmuramate is linked to PH4a_01350 [crr] (relation type not given)
Ascorbate is linked to the complex of PH4a_00635 [ulaA] + cmtB + PH4a_00640 [ulaB] (relation type not given)
Cellobiose/Chitobiose is linked to the complex of PH4a_06325 [celB] + PH4a_06330 [celA] + PH4a_06320 [celC] (relation type not given)

## Genes
PH4a_01345: phosphoenolpyruvate-protein phosphotransferase PtsI [K08483; EC 2.7.3.9]
PH4a_01340: HPr family phosphocarrier protein [K02784]
PH4a_01350: PTS glucose transporter subunit IIA [K02777; EC 2.7.1.-]
PH4a_03710: PTS glucose transporter subunit IIBC [K02779; EC 2.7.1.199]
PH4a_12060: PTS N-acetyl glucosamine transporter subunit IIABC [K02804; EC 2.7.1.193]
PH4a_09275: PTS glucose transporter subunit IIBC [K02791; EC 2.7.1.199, 2.7.1.208]
PH4a_08945: PTS sugar transporter subunit IIA [K02810; EC 2.7.1.211]
PH4a_15535: PTS sucrose transporter subunit IIBC [K02810; EC 2.7.1.211]
PH4a_04020: PTS alpha-glucoside transporter subunit IIBC [K02750; EC 2.7.1.208, 2.7.1.-]
PH4a_06320: PTS N N'-diacetylchitobiose transporter subunit IIA [K02759; EC 2.7.1.196, 2.7.1.205]
PH4a_06330: PTS sugar transporter subunit IIB [K02760; EC 2.7.1.196, 2.7.1.205]
PH4a_06325: PTS N,N'-diacetylchitobiose transporter subunit IIC [K02761]
PH4a_02595: PTS mannose transporter subunit IIA [K02744; EC 2.7.1.-]
PH4a_02610: PTS system mannose/fructose/N-acetylgalactosamine-transporter subunit IIB [K02745; EC 2.7.1.-]
PH4a_02605: PTS mannose/fructose/sorbose/N-acetylgalactosamine transporter subunit IIC [K02746]
PH4a_02600: PTS N-acetylgalactosamine transporter subunit IID [K02747]
cmtB (PH4a_00645): PTS mannitol transporter subunit IIA [K02821; EC 2.7.1.194]
PH4a_00640: PTS ascorbate transporter subunit IIB [K02822; EC 2.7.1.194]
PH4a_00635: PTS ascorbate transporter subunit IIC [K03475]
PH4a_03085: 1-phosphofructokinase [K00882; EC 2.7.1.56]
PH4a_03855: phosphoenolpyruvate-protein phosphotransferase PtsP [K08484; EC 2.7.3.9]
PH4a_09650: HPr family phosphocarrier protein [K08485]
PH4a_09660: PTS IIA-like nitrogen regulatory protein PtsN [K02806; EC 2.7.1.-]

## Compounds on the reference map, across all species
Pyruvate; D-Glucose; Ascorbate; Phosphoenolpyruvate; Sucrose; D-Glucose 6-phosphate; D-Fructose; D-Galactose; N-Acetyl-D-glucosamine; D-Mannose; Cellobiose; Maltose; Lactose; D-Mannose 6-phosphate; D-Glucosamine; D-Glucosamine 6-phosphate; D-Fructose 1,6-bisphosphate; N-Acetyl-D-glucosamine 6-phosphate; Mannitol; D-Mannitol 1-phosphate; alpha,alpha'-Trehalose 6-phosphate; Nitrogen; D-Sorbitol; alpha,alpha-Trehalose; D-Fructose 1-phosphate; Sorbitol 6-phosphate; D-Galactose 6-phosphate; N-Acetyl-D-galactosamine; Salicin; Sorbose; Chitobiose; Galactitol; D-Glucoside; D-Galactosamine; N-Acetylmuramate; Sorbose 1-phosphate; Maltose 6'-phosphate; 2-Amino-2-deoxy-D-gluconate; 6-Phospho-beta-D-glucosyl-(1,4)-D-glucose; Lactose 6'-phosphate; Arbutin; Arbutin 6-phosphate; Salicin 6-phosphate; Galactitol 1-phosphate; N-Acetyl-D-galactosamine 6-phosphate; D-Galactosamine 6-phosphate; 2-O-(alpha-D-Mannosyl)-D-glycerate; L-Ascorbate 6-phosphate; Fructoselysine; Fructoselysine 6-phosphate; Sucrose 6-phosphate; N-Acetylmuramic acid 6-phosphate; 2-O-(6-Phospho-alpha-mannosyl)-D-glycerate; D-Glucosaminate-6-phosphate; Glucoselysine; Glucoselysine-6-phosphate; N,N'-Diacetylchitobiose 6'-phosphate

The pathway described above: Phosphotransferase system (PTS) - Proteus hauseri
KEGG pathway phau02060
Class: Environmental Information Processing > Membrane transport

The phosphoenolpyruvate (PEP)-dependent phosphotransferase system (PTS) is a major mechanism used by bacteria for uptake of carbohydrates, particularly hexoses, hexitols, and disaccharides, where the source of energy is from PEP. The PTS consists of two general components, enzyme I (EI) and histidine phosphocarrier protein (HPr), and of membrane-bound sugar specific permeases (enzymes II). Each enzyme II (EII) complex consists of one or two hydrophobic integral membrane domains (domains C and D) and two hydrophilic domains (domains A and B). EII complexes may exist as distinct proteins or as a single multidomain protein. The PTS catalyzes the uptake of carbohydrates and their conversion into their respective phosphoesters during transport. There are four successive phosphoryl transfers in the PTS. Initial autophosphorylation of EI, using PEP as a substrate, is followed by transfer of the phosphoryl group from EI to HPr. EIIA catalyzes the self-phosphoryl transfer from HPr after which the phosphoryl group is transferred to histidine or cysteine residues of EIIB. The sugar is transported through the membrane-bound EIIC and is phosphorylated by the appropriate sugar-specific EIIB.

## Related pathways
Fructose and mannose metabolism
